ORC2: predicted functional interactions
Reactome functional interaction network. Organism: Homo sapiens.

ORC2 has a predicted functional interaction (classifier score) with CIC (0.91), FOXE1 (0.89), FOXG1 (0.91), FOXQ1 (0.89), FOXS1 (0.89), LRWD1 (0.88), RIPPLY3 (0.91), ZBTB33 (0.89).